A KEGG organism pathway
Organism: Thermococcus gorgonarius (Prokaryotes > Archaea > Methanobacteriota > Thermococcus)
Derived from the reference map by orthology, which does not show that the pathway is active here.

Reaction sequence 1
Step 1: D-Fructose 6-phosphate <=> D-Mannose 6-phosphate. D-Mannose 6-phosphate <=> D-Fructose 6-phosphate (R00772, EC 5.3.1.8). Catalysed by mannose-1-phosphate guanylyltransferase / mannose-6-phosphate isomerase: cpsB (A3K92_05770).
Step 2: D-Mannose 6-phosphate <=> D-Mannose 1-phosphate (R01818, EC 5.4.2.8). Catalysed by phosphomannomutase / phosphoglucomutase: A3K92_05765.
Step 3: D-Mannose 1-phosphate => GDP-mannose. GTP + D-Mannose 1-phosphate <=> Diphosphate + GDP-mannose (R00885, EC 2.7.7.13). Catalysed by mannose-1-phosphate guanylyltransferase: A3K92_05945, A3K92_06105; mannose-1-phosphate guanylyltransferase / mannose-6-phosphate isomerase: cpsB.

Further reactions
- D-Fructose 1,6-bisphosphate => D-Fructose 6-phosphate. D-Fructose 1,6-bisphosphate + H2O <=> D-Fructose 6-phosphate + Orthophosphate (R00762, EC 3.1.3.11). Catalysed by fructose 1,6-bisphosphate aldolase/phosphatase: A3K92_09140.
- D-Fructose 1,6-bisphosphate <=> D-Glyceraldehyde 3-phosphate. D-Fructose 1,6-bisphosphate <=> Glycerone phosphate + D-Glyceraldehyde 3-phosphate (R01068, EC 4.1.2.13). Catalysed by fructose 1,6-bisphosphate aldolase/phosphatase: A3K92_09140; fructose-bisphosphate aldolase, class I: A3K92_05130.
- D-Glyceraldehyde 3-phosphate <=> Glycerone phosphate (R01015, EC 5.3.1.1). Catalysed by triosephosphate isomerase (TIM): A3K92_07755.
- D-Fructose 1-phosphate <=> Glycerone phosphate + D-Glyceraldehyde (R02568, EC 4.1.2.13). Catalysed by fructose 1,6-bisphosphate aldolase/phosphatase: A3K92_09140; fructose-bisphosphate aldolase, class I: A3K92_05130.
- L-Fuculose 1-phosphate => (S)-Lactaldehyde + Glycerone phosphate. L-Fuculose 1-phosphate <=> Glycerone phosphate + (S)-Lactaldehyde (R02262, EC 4.1.2.17). Catalysed by L-fuculose-phosphate aldolase: A3K92_08405.

Name of this pathway: Fructose and mannose metabolism - Thermococcus gorgonarius
KEGG pathway tgg00051
Class: Metabolism > Carbohydrate metabolism

Modules complete in this genome
- GDP-Man biosynthesis, Fru-6P => GDP-Man (M01000)
